Carbohydrate-active enzymes of one genome, by CAZy family (locus or protein name [GenBank protein]).
Glycoside Hydrolases (GH) in 20 proteins; GlycosylTransferases (GT) in 21 proteins; Carbohydrate-Binding Modules (CBM) in 5 proteins

GH2
  LF130101_2048 (UidA) [SNX32506.1]
  LF130101_346 (LacZ) [SNX30928.1]
GH8
  LF130101_1940 [SNX32404.1]
GH13
  LF130101_819 (MalL) [SNX31369.1]
GH25+CBM50+CBM50+CBM50
  LF130101_1414 [SNX31914.1]
GH28
  LF130101_2050 [SNX32508.1]
GH30
  LF130101_2047 [SNX32505.1]
GH31
  LF130101_2053 [SNX32511.1]
GH32
  LF130101_1825 (ScrB) [SNX32308.1]
GH36
  LF130101_2074 (GalA) [SNX32531.1]
GH65
  LF130101_90 (MalP) [SNX30693.1]
  LF130101_1684 (TrepP) [SNX32175.1]
GH70
  LF130101_331 (GtfB) [SNX30914.1]
GH73
  LF130101_1871 [SNX32348.1]
  LF130101_1622 [SNX32116.1]
  LF130101_1547 [SNX32045.1]
  LF130101_1714 [SNX32204.1]
GH73+CBM50+CBM50+CBM50+CBM50+CBM50
  LF130101_2106 [SNX32562.1]
GH120
  LF130101_521 [SNX31095.1]
GHnc
  LF130101_1422 [SNX31922.1]
GT2
  LF130101_161 [SNX30758.1]
  LF130101_1619 (GtrB) [SNX32113.1]
  LF130101_1610 [SNX32104.1]
  LF130101_1607 [SNX32101.1]
  LF130101_166 [SNX30763.1]
GT4
  LF130101_1586 (CpoA) [SNX32081.1]
  LF130101_1623 [SNX32117.1]
  LF130101_1587 [SNX32082.1]
  LF130101_125 [SNX30722.1]
  LF130101_124 [SNX30721.1]
GT28
  LF130101_677 (MurG) [SNX31244.1]
GT51
  LF130101_1518 (PbpF) [SNX32016.1]
  LF130101_1296 (PbpA) [SNX31798.1]
GT111
  LF130101_1632 [SNX32126.1]
  LF130101_1630 [SNX32124.1]
GT113
  LF130101_1628 [SNX32122.1]
  LF130101_1526 [SNX32024.1]
GT119
  LF130101_706 (FtsW) [SNX31272.1]
  LF130101_564 (RodA) [SNX31138.1]
GT125
  LF130101_1629 [SNX32123.1]
GTnc
  LF130101_1626 [SNX32120.1]
CBM50
  LF130101_500 [SNX31076.1]
  LF130101_640 [SNX31212.1]
  LF130101_1571 [SNX32069.1]

Name of this entry: Limosilactobacillus fermentum IMDO 130101.